Igfbp6
Organism: Rattus norvegicus (translated from human by orthology)
Identifier: P35572
Protein name: Insulin-like growth factor-binding protein 6

Regulation collected from pathway and interaction resources:
A6HQV2 induces transcription of Igfbp6 [ARACNe-GTEx, ExTRI, GEREDB, NTNU.Curated, TFactS, DoRothEA confidence A; PMID 11719506, 19736394, 21940310]
Ctnnb1 represses transcription of Igfbp6 [TFactS; PMID 14737101]
Tcf3 regulates transcription of Igfbp6 [PAZAR; PMID 14737101]
Binding partners, no direction known: A6J690 [HPRD, SPIKE; PMID 16713569]; Tf [HPRD, SPIKE; PMID 11297622, 16713569]